Fatty acid biosynthesis in Roseivirga spongicola

Class: Lipid metabolism. Proteins placed by automatic annotation (unreviewed entries).

Member: beta-ketoacyl-[acyl-carrier-protein] synthase III (EC 2.3.1.180). Genes: fabH (AWW68_16750, A0A150X1E5), fabH (AWW68_09130, A0A150XBC8)
  malonyl-[ACP] + acetyl-CoA + H(+) = 3-oxobutanoyl-[ACP] + CO2 + CoA [RHEA:12080]
Member: 3-oxoacyl-[acyl-carrier-protein] reductase (EC 1.1.1.100). Genes: AWW68_06470 (A0A150XI56)
  a (3R)-hydroxyacyl-[ACP] + NADP(+) = a 3-oxoacyl-[ACP] + NADPH + H(+) [RHEA:17397]
Member: beta-ketoacyl-[acyl-carrier-protein] synthase I (EC 2.3.1.41); beta-ketoacyl-[acyl-carrier-protein] synthase II (EC 2.3.1.179). Genes: AWW68_17485 (A0A150WZ98), AWW68_08125 (A0A150XAN5)
  a fatty acyl-[ACP] + malonyl-[ACP] + H(+) = a 3-oxoacyl-[ACP] + holo-[ACP] + CO2 [RHEA:22836]
  (9Z)-hexadecenoyl-[ACP] + malonyl-[ACP] + H(+) = 3-oxo-(11Z)-octadecenoyl-[ACP] + holo-[ACP] + CO2 [RHEA:55040]
Other members. Genes: acpP (AWW68_17490, A0A150WZA0), AWW68_09120 (A0A150XB84), acpP (AWW68_09025, A0A150XBA9)
